UMP biosynthesis via de novo pathway in Streptomyces afghaniensis 772

Class: Pyrimidine metabolism. Proteins placed by automatic annotation (unreviewed entries).

Sub-pathway: (S)-dihydroorotate from bicarbonate
Step 1 of 3: carbamoyl-phosphate synthase (glutamine-hydrolyzing) (EC 6.3.5.5); glutaminase (EC 3.5.1.2). Genes: carA (STAFG_4014, S4MQI0)
  hydrogencarbonate + L-glutamine + 2 ATP + H2O = carbamoyl phosphate + L-glutamate + 2 ADP + phosphate + 2 H(+) [RHEA:18633]
  L-glutamine + H2O = L-glutamate + NH4(+) [RHEA:15889]
Step 1 of 3: carbamoyl-phosphate synthase (glutamine-hydrolyzing) (EC 6.3.5.5); carbamoyl-phosphate synthase (ammonia) (EC 6.3.4.16). Genes: carB (STAFG_4015, S4MYB4)
  hydrogencarbonate + L-glutamine + 2 ATP + H2O = carbamoyl phosphate + L-glutamate + 2 ADP + phosphate + 2 H(+) [RHEA:18633]
  hydrogencarbonate + NH4(+) + 2 ATP = carbamoyl phosphate + 2 ADP + phosphate + 2 H(+) [RHEA:18029]
Step 2 of 3: aspartate carbamoyltransferase (EC 2.1.3.2). Genes: pyrB (STAFG_4011, S4MHD0)
  carbamoyl phosphate + L-aspartate = N-carbamoyl-L-aspartate + phosphate + H(+) [RHEA:20013]
Step 3 of 3: dihydroorotase (EC 3.5.2.3). Genes: pyrC (STAFG_4012, S4NKP6)
  (S)-dihydroorotate + H2O = N-carbamoyl-L-aspartate + H(+) [RHEA:24296]

Sub-pathway: orotate from (S)-dihydroorotate (quinone route)
Step 1 of 1: dihydroorotate dehydrogenase (quinone) (EC 1.3.5.2). Genes: pyrD (STAFG_4016, S4MHD3)
  (S)-dihydroorotate + a quinone = orotate + a quinol [RHEA:30187]

Sub-pathway: UMP from orotate
Step 1 of 2: orotate phosphoribosyltransferase (EC 2.4.2.10). Genes: pyrE (STAFG_0546, S4MYY5)
  orotidine 5'-phosphate + diphosphate = orotate + 5-phospho-alpha-D-ribose 1-diphosphate [RHEA:10380]
Step 2 of 2: orotidine-5'-phosphate decarboxylase (EC 4.1.1.23). Genes: pyrF (STAFG_4017, S4NKQ1)
  orotidine 5'-phosphate + H(+) = UMP + CO2 [RHEA:11596]
